# Valine, leucine and isoleucine degradation - Hetaerina americana (American ruby spot damselfly)
KEGG pathway hamr00280
Organism: Hetaerina americana (American ruby spot damselfly) (Eukaryotes > Animals > Insects > other Insecta)
Derived from the reference map by orthology, which does not show that the pathway is active here.
Class: Metabolism > Amino acid metabolism

[Leucine degradation, leucine => acetoacetate + acetyl-CoA (module M00036, complete in this genome)]
1. L-Leucine <=> 4-Methyl-2-oxopentanoate. L-Leucine + 2-Oxoglutarate <=> 4-Methyl-2-oxopentanoate + L-Glutamate (R01090, EC 2.6.1.42). Catalysed by branched-chain amino acid aminotransferase: Bcat (139698164).
2. 4-Methyl-2-oxopentanoate + Enzyme N6-(lipoyl)lysine => [Dihydrolipoyllysine-residue (2-methylpropanoyl)transferase] S-(3-methylbutanoyl)dihydrolipoyllysine. 4-Methyl-2-oxopentanoate + Thiamin diphosphate <=> 3-Methyl-1-hydroxybutyl-ThPP + CO2 (R07601, EC 1.2.4.4). Catalysed by 2-oxoisovalerate dehydrogenase E1 component subunit alpha: BckdhA (139691356); 2-oxoisovalerate dehydrogenase E1 component subunit beta: BckdhB (139699084). Then: 3-Methyl-1-hydroxybutyl-ThPP + Enzyme N6-(lipoyl)lysine <=> [Dihydrolipoyllysine-residue (2-methylpropanoyl)transferase] S-(3-methylbutanoyl)dihydrolipoyllysine + Thiamin diphosphate (R07602, EC 1.2.4.4). Catalysed by 2-oxoisovalerate dehydrogenase E1 component subunit alpha: BckdhA; 2-oxoisovalerate dehydrogenase E1 component subunit beta: BckdhB.
3. [Dihydrolipoyllysine-residue (2-methylpropanoyl)transferase] S-(3-methylbutanoyl)dihydrolipoyllysine => 3-Methylbutanoyl-CoA + Enzyme N6-(dihydrolipoyl)lysine. 3-Methylbutanoyl-CoA + Enzyme N6-(dihydrolipoyl)lysine <=> CoA + [Dihydrolipoyllysine-residue (2-methylpropanoyl)transferase] S-(3-methylbutanoyl)dihydrolipoyllysine (R04097, EC 2.3.1.168). Catalysed by 2-oxoisovalerate dehydrogenase E2 component (dihydrolipoyl transacylase): Dbct (139694649).
4. Enzyme N6-(dihydrolipoyl)lysine => Enzyme N6-(lipoyl)lysine. Enzyme N6-(dihydrolipoyl)lysine + NAD+ <=> Enzyme N6-(lipoyl)lysine + NADH + H+ (R07618, EC 1.8.1.4). Catalysed by dihydrolipoyl dehydrogenase: 139690165.
5. From the product of step 3: 3-Methylbutanoyl-CoA => 3-Methylcrotonyl-CoA. 3-Methylbutanoyl-CoA + FAD <=> 3-Methylcrotonyl-CoA + FADH2 (R04095, EC 1.3.8.4, 1.3.8.7). Catalysed by acyl-CoA dehydrogenase: Mcad (139691906); isovaleryl-CoA dehydrogenase: 139692601.
6. 3-Methylcrotonyl-CoA => 3-Methylglutaconyl-CoA. ATP + 3-Methylcrotonyl-CoA + HCO3- <=> ADP + Orthophosphate + 3-Methylglutaconyl-CoA (R04138, EC 6.4.1.4). Catalysed by 3-methylcrotonyl-CoA carboxylase alpha subunit: Mccc1 (139699996); 3-methylcrotonyl-CoA carboxylase beta subunit: Mccc2 (139691747).
7. 3-Methylglutaconyl-CoA <=> (S)-3-Hydroxy-3-methylglutaryl-CoA. (S)-3-Hydroxy-3-methylglutaryl-CoA <=> 3-Methylglutaconyl-CoA + H2O (R02085, EC 4.2.1.18). Catalysed by methylglutaconyl-CoA hydratase: 139695048.
8. (S)-3-Hydroxy-3-methylglutaryl-CoA => Acetoacetate. (S)-3-Hydroxy-3-methylglutaryl-CoA <=> Acetyl-CoA + Acetoacetate (R01360, EC 4.1.3.4). Catalysed by hydroxymethylglutaryl-CoA lyase: Hmgcl (139688033).

[Further reactions]
* Propanoyl-CoA => (S)-Methylmalonyl-CoA. ATP + Propanoyl-CoA + HCO3- <=> ADP + Orthophosphate + (S)-Methylmalonyl-CoA (R01859, EC 6.4.1.3). Catalysed by propionyl-CoA carboxylase alpha subunit: 139695630; propionyl-CoA carboxylase beta subunit: 139698715.
* 3-Methyl-2-oxobutanoic acid + Thiamin diphosphate => 2-Methyl-1-hydroxypropyl-ThPP. 3-Methyl-2-oxobutanoic acid + Thiamin diphosphate <=> 2-Methyl-1-hydroxypropyl-ThPP + CO2 (R07599, EC 1.2.4.4). Catalysed by 2-oxoisovalerate dehydrogenase E1 component subunit alpha: BckdhA; 2-oxoisovalerate dehydrogenase E1 component subunit beta: BckdhB.
* 2-Methyl-1-hydroxypropyl-ThPP + Enzyme N6-(lipoyl)lysine <=> [Dihydrolipoyllysine-residue (2-methylpropanoyl)transferase] S-(2-methylpropanoyl)dihydrolipoyllysine + Thiamin diphosphate (R07600, EC 1.2.4.4). Catalysed by 2-oxoisovalerate dehydrogenase E1 component subunit alpha: BckdhA; 2-oxoisovalerate dehydrogenase E1 component subunit beta: BckdhB.
* (S)-3-Methyl-2-oxopentanoic acid + Thiamin diphosphate => 2-Methyl-1-hydroxybutyl-ThPP. (S)-3-Methyl-2-oxopentanoic acid + Thiamin diphosphate <=> 2-Methyl-1-hydroxybutyl-ThPP + CO2 (R07603, EC 1.2.4.4). Catalysed by 2-oxoisovalerate dehydrogenase E1 component subunit alpha: BckdhA; 2-oxoisovalerate dehydrogenase E1 component subunit beta: BckdhB.
* Enzyme N6-(lipoyl)lysine + 2-Methyl-1-hydroxybutyl-ThPP => [Dihydrolipoyllysine-residue (2-methylpropanoyl)transferase] S-(2-methylbutanoyl)dihydrolipoyllysine + Thiamin diphosphate. 2-Methyl-1-hydroxybutyl-ThPP + Enzyme N6-(lipoyl)lysine <=> [Dihydrolipoyllysine-residue (2-methylpropanoyl)transferase] S-(2-methylbutanoyl)dihydrolipoyllysine + Thiamin diphosphate (R07604, EC 1.2.4.4). Catalysed by 2-oxoisovalerate dehydrogenase E1 component subunit alpha: BckdhA; 2-oxoisovalerate dehydrogenase E1 component subunit beta: BckdhB.
* [Dihydrolipoyllysine-residue (2-methylpropanoyl)transferase] S-(2-methylbutanoyl)dihydrolipoyllysine => (S)-2-Methylbutanoyl-CoA + Enzyme N6-(dihydrolipoyl)lysine. (S)-2-Methylbutanoyl-CoA + Enzyme N6-(dihydrolipoyl)lysine <=> CoA + [Dihydrolipoyllysine-residue (2-methylpropanoyl)transferase] S-(2-methylbutanoyl)dihydrolipoyllysine (R03174, EC 2.3.1.168). Catalysed by 2-oxoisovalerate dehydrogenase E2 component (dihydrolipoyl transacylase): Dbct.
* (S)-2-Methylbutanoyl-CoA => 2-Methylbut-2-enoyl-CoA. (S)-2-Methylbutanoyl-CoA + Acceptor <=> 2-Methylbut-2-enoyl-CoA + Reduced acceptor (R03172, EC 1.3.8.1, 1.3.8.5, 1.3.8.7). Catalysed by butyryl-CoA dehydrogenase: Arc42 (139693977), 139698627; acyl-CoA dehydrogenase: Mcad; short-chain 2-methylacyl-CoA dehydrogenase: 139694298.
* 2-Methylbut-2-enoyl-CoA => (2S,3S)-3-Hydroxy-2-methylbutanoyl-CoA. (2S,3S)-3-Hydroxy-2-methylbutanoyl-CoA <=> 2-Methylbut-2-enoyl-CoA + H2O (R04204, EC 4.2.1.17). Catalysed by enoyl-CoA hydratase: Echs1 (139690063); enoyl-CoA hydratase / long-chain 3-hydroxyacyl-CoA dehydrogenase: Mtpalpha (139696033).
* (2S,3S)-3-Hydroxy-2-methylbutanoyl-CoA <=> 2-Methylacetoacetyl-CoA. (2S,3S)-3-Hydroxy-2-methylbutanoyl-CoA + NAD+ <=> 2-Methylacetoacetyl-CoA + NADH + H+ (R04203, EC 1.1.1.178, 1.1.1.35). Catalysed by 3-hydroxyacyl-CoA dehydrogenase: 139686982; 3-hydroxyacyl-CoA dehydrogenase / 3-hydroxy-2-methylbutyryl-CoA dehydrogenase: scu (139691570).
* 2-Methylacetoacetyl-CoA => Propanoyl-CoA + Acetyl-CoA. Propanoyl-CoA + Acetyl-CoA <=> CoA + 2-Methylacetoacetyl-CoA (R00927, EC 2.3.1.16). Catalysed by acetyl-CoA acyltransferase 2: yip2 (139699990); acetyl-CoA acyltransferase: Mtpbeta (139694444).
* Acetyl-CoA <=> Acetoacetyl-CoA. 2 Acetyl-CoA <=> CoA + Acetoacetyl-CoA (R00238, EC 2.3.1.16, 2.3.1.9). Catalysed by acetyl-CoA C-acetyltransferase: Acat1 (139690500), Acat2 (139693630); acetyl-CoA acyltransferase 2: yip2; acetyl-CoA acyltransferase: Mtpbeta.
* Acetyl-CoA + Acetoacetyl-CoA => (S)-3-Hydroxy-3-methylglutaryl-CoA. (S)-3-Hydroxy-3-methylglutaryl-CoA + CoA <=> Acetyl-CoA + H2O + Acetoacetyl-CoA (R01978, EC 2.3.3.10). Catalysed by hydroxymethylglutaryl-CoA synthase: 139687021, 139698095.
* [Dihydrolipoyllysine-residue (2-methylpropanoyl)transferase] S-(2-methylpropanoyl)dihydrolipoyllysine => 2-Methylpropanoyl-CoA + Enzyme N6-(dihydrolipoyl)lysine. 2-Methylpropanoyl-CoA + Enzyme N6-(dihydrolipoyl)lysine <=> CoA + [Dihydrolipoyllysine-residue (2-methylpropanoyl)transferase] S-(2-methylpropanoyl)dihydrolipoyllysine (R02662, EC 2.3.1.168). Catalysed by 2-oxoisovalerate dehydrogenase E2 component (dihydrolipoyl transacylase): Dbct.
* 2-Methylpropanoyl-CoA => 2-Methylprop-2-enoyl-CoA. 2-Methylpropanoyl-CoA + Acceptor <=> 2-Methylprop-2-enoyl-CoA + Reduced acceptor (R02661, EC 1.3.8.1, 1.3.8.5, 1.3.8.7). Catalysed by butyryl-CoA dehydrogenase: Arc42, 139698627; acyl-CoA dehydrogenase: Mcad; short-chain 2-methylacyl-CoA dehydrogenase: 139694298.
* 2-Methylprop-2-enoyl-CoA => (S)-3-Hydroxyisobutyryl-CoA. 2-Methylprop-2-enoyl-CoA + H2O <=> (S)-3-Hydroxyisobutyryl-CoA (R04224, EC 4.2.1.17). Catalysed by enoyl-CoA hydratase: Echs1; enoyl-CoA hydratase / long-chain 3-hydroxyacyl-CoA dehydrogenase: Mtpalpha.
* (S)-3-Hydroxyisobutyryl-CoA => (S)-3-Hydroxyisobutyrate. (S)-3-Hydroxyisobutyryl-CoA + H2O <=> CoA + (S)-3-Hydroxyisobutyrate (R05064, EC 3.1.2.4). Catalysed by 3-hydroxyisobutyryl-CoA hydrolase: 139687742, 139697315.
* (S)-3-Hydroxyisobutyrate <=> (S)-Methylmalonate semialdehyde. (S)-3-Hydroxyisobutyrate + NAD+ <=> (S)-Methylmalonate semialdehyde + NADH + H+ (R05066, EC 1.1.1.31). Catalysed by 3-hydroxyisobutyrate dehydrogenase: 139687544.
* (S)-Methylmalonate semialdehyde => Methylmalonate. (S)-Methylmalonate semialdehyde + NAD+ + H2O <=> Methylmalonate + NADH + H+ (R03869, EC 1.2.1.3). Catalysed by aldehyde dehydrogenase (NAD+): 139688547, Aldh (139695028), 139700783, 139700902; aldehyde dehydrogenase family 9 member A1: 139691806; aldehyde dehydrogenase family 7 member A1: Aldh7A1 (139689533).
* Methylmalonate => (R)-Methylmalonyl-CoA. Methylmalonate + CoA + ATP <=> (R)-Methylmalonyl-CoA + AMP + Diphosphate (R03383, EC 6.2.1.-). Catalysed by malonyl-CoA/methylmalonyl-CoA synthetase: Acsf3 (139693509).
* 3-Methylcrotonyl-CoA <=> 3-Hydroxyisovaleryl-CoA. 3-Hydroxyisovaleryl-CoA <=> 3-Methylcrotonyl-CoA + H2O (R04137, EC 4.2.1.17). Catalysed by enoyl-CoA hydratase: Echs1; enoyl-CoA hydratase / long-chain 3-hydroxyacyl-CoA dehydrogenase: Mtpalpha.
* Acetoacetate <=> Acetoacetyl-CoA. Succinyl-CoA + Acetoacetate <=> Succinate + Acetoacetyl-CoA (R00410, EC 2.8.3.5). Catalysed by 3-oxoacid CoA-transferase: SCOT (139691491).
* L-Valine <=> 3-Methyl-2-oxobutanoic acid. L-Valine + 2-Oxoglutarate <=> 3-Methyl-2-oxobutanoic acid + L-Glutamate (R01214, EC 2.6.1.42). Catalysed by branched-chain amino acid aminotransferase: Bcat.
* (R)-3-Amino-2-methylpropanoate <=> 2-Methyl-3-oxopropanoate. (R)-3-Amino-2-methylpropanoate + Pyruvate <=> 2-Methyl-3-oxopropanoate + L-Alanine (R02050, EC 2.6.1.40). Catalysed by alanine-glyoxylate transaminase / (R)-3-amino-2-methylpropionate-pyruvate transaminase: 139696184.
* 2-Methyl-3-oxopropanoate => Propanoyl-CoA. 2-Methyl-3-oxopropanoate + CoA + NAD+ <=> Propanoyl-CoA + CO2 + NADH + H+ (R00922, EC 1.2.1.27). Catalysed by malonate-semialdehyde dehydrogenase (acetylating) / methylmalonate-semialdehyde dehydrogenase: 139688402.
* L-Isoleucine <=> (S)-3-Methyl-2-oxopentanoic acid. L-Isoleucine + 2-Oxoglutarate <=> (S)-3-Methyl-2-oxopentanoic acid + L-Glutamate (R02199, EC 2.6.1.42). Catalysed by branched-chain amino acid aminotransferase: Bcat.
* L-3-Aminoisobutanoate <=> (S)-Methylmalonate semialdehyde. L-3-Aminoisobutanoate + 2-Oxoglutarate <=> (S)-Methylmalonate semialdehyde + L-Glutamate (R04188, EC 2.6.1.22). Catalysed by 4-aminobutyrate aminotransferase / (S)-3-amino-2-methylpropionate transaminase: Gabat (139691455).

[Modules complete in this genome]
* Leucine degradation, leucine => acetoacetate + acetyl-CoA (M00036)
